2494701.30 (emmamglass/ProbioticsAndWomensHealth): Drug metabolism - cytochrome P450
Organism: Enterobacter chengduensis
4 reactions and 26 genes.
The model file names no subsystems; reactions are grouped by the subsystem or pathway that their identifiers have in BiGG, VMH, KEGG or MetaCyc, so a group may be only a fragment of its pathway.
Gene identifiers with a prefix, such as hsi:BOX17_13615, appear to be sequence matches in KEGG and can belong to other species.

reaction | equation | compartment | EC | gene rule | PMID
rxn11808_c: 4-Glutathionyl Cyclophosphamide Hydrolase | Aldophosphamide + GSH ⇌ 4-Glutathionyl cyclophosphamide + H2O | cytosol | 2.5.1.18 | hsi:BOX17_13615 or merd:EB233_03965 or reh:H16_B0522 or zpa:C3497_00910 or palh:B1H58_06770 or echg:FY206_01665 or echg:FY206_11485 or echg:FY206_08285 or echg:FY206_11055 or rei:IE4771_CH02449 or ccup:BKK81_23820 or echg:FY206_17250 or noe:CLI64_17800 or sjp:SJA_C1-19860 or mrm:A7982_02346 or thi:THI_2919 | -
rxn11834_c: 2-phenyl-1,3-propanediol monocarbamate:NAD+ oxidoreductase | 2-Phenyl-1,3-propanediol monocarbamate + NAD ⇌ 3-Carbamoyl-2-phenylpropionaldehyde + NADH + H+ | cytosol | 1.1.1.1 | echg:FY206_12885 or cen:LH86_04125 or ecle:ECNIH2_24470 or xom:XOO1325 or echg:FY206_12090 or bpt:Bpet3517 or reh:H16_B1699 or echg:FY206_24120 or trb:HB776_05105 or reh:H16_B0517 | -
rxn11838_c: 4-hydroxy-5-phenyltetrahydro-1,3-oxazin-2-one:NAD+ oxidoreductase | 4-Hydroxy-5-phenyltetrahydro-1,3-oxazin-2-one + NAD → 5-Phenyl-1,3-oxazinane-2,4-dione + NADH + H+ | cytosol | 1.1.1.1 | echg:FY206_12885 or cen:LH86_04125 or ecle:ECNIH2_24470 or xom:XOO1325 or echg:FY206_12090 or bpt:Bpet3517 or reh:H16_B1699 or echg:FY206_24120 or trb:HB776_05105 or reh:H16_B0517 | -
rxn11809_c: alcophosphamide:NAD+ oxidoreductase | NADH + H+ + Aldophosphamide ⇌ Alcophosphamide + NAD | cytosol | 1.1.1.1 | echg:FY206_12885 or cen:LH86_04125 or ecle:ECNIH2_24470 or xom:XOO1325 or echg:FY206_12090 or bpt:Bpet3517 or reh:H16_B1699 or echg:FY206_24120 or trb:HB776_05105 or reh:H16_B0517 | -

Genes: hsi:BOX17_13615, merd:EB233_03965, reh:H16_B0522, zpa:C3497_00910, palh:B1H58_06770, echg:FY206_01665, echg:FY206_11485, echg:FY206_08285, echg:FY206_11055, rei:IE4771_CH02449, ccup:BKK81_23820, echg:FY206_17250, noe:CLI64_17800, sjp:SJA_C1-19860, mrm:A7982_02346, thi:THI_2919, echg:FY206_12885, cen:LH86_04125, ecle:ECNIH2_24470, xom:XOO1325, echg:FY206_12090, bpt:Bpet3517, reh:H16_B1699, echg:FY206_24120, trb:HB776_05105, reh:H16_B0517